EMBL GEMs Hydrogenobacter thermophilus TK 6: Exchange and demand reactions
Organism: Hydrogenobacter thermophilus TK 6
91 reactions.

Boundary reactions, extracellular space, both ways: H2O; H+; 2-Phosphoglycolate; L-Leucine; L-alanine-D-glutamate-meso-2,6-diaminoheptanedioate; 4-Hydroxybenzaldehyde; 4-Hydroxybenzoate; Chloride; L-Arabinose; Acetaldehyde; Acetate; Phosphate; Ammonium; L-Asparagine; L-Arginine; Cys-Gly; Maltose; N-Acetyl-D-glucosamine(anhydrous)N-Acetylmuramic acid; Fe3+; Arsenite; Arsenate; Potassium; Methanol; Butyrate (n-C4:0); Benzaldehyde; Benzoate; Calcium; Magnesium; Mn2+; Co2+; Zinc; Formate; Oxalate; CO2; Cu2+; Cyanate; O2; L-Glutamate; Dodecanoate (n-C12:0); Hexadecanoate (n-C16:0); Hexadecenoate (n-C16:1); Octadecanoate (n-C18:0); Octadecenoate (n-C18:1); Tetradecanoate (n-C14:0); Ethanol; H2; Formaldehyde; Fe2+; Enterochelin; Fe-enterobactin; D-Fructose; Glycerol 3-phosphate; Glycogen; Glycerol; 4-Amino-4-deoxy-L-arabinose modified core oligosaccharide lipid A (G. metallireducens, variant 2); Guanine; Hydrogen sulfide; 4-Hydroxyphenylacetate; Hypoxanthine; Isocitrate; L-Isoleucine; Myo-Inositol; KDO(2)-lipid IV(A); D-Mannose 1-phosphate; L-Methionine; Molybdate; Nitrite; Nitrate; Nitric oxide; Phenylacetic acid; (R)-Pantothenate; Propionate (n-C3:0); Pyruvate; Sulfate; L-Valine; Spermidine; Urea; Sulfite; Sulfur; Trimethylamine; Trimethylamine N-oxide; Toluene; Thiosulfate; Tetradecenoate (n-C14:1).
Boundary reactions, cytosol, leaves the system: P-Cresol; 4-Hydroxy-benzyl alcohol; 5'-deoxyribose; Bis-molybdopterin guanine dinucleotide; Heme O; Lipoate (protein bound); Siroheme.